Igfl
Organism: Mus musculus (translated from human by orthology)
Identifier: Q6B9Z0
Protein name: Insulin growth factor-like family member

Regulation collected from pathway and interaction resources:
Signalling regulators without a cited paper, each inhibits Igfl: Igfbp1, Igfbp2, Igfbp3, Igfbp4, Igfbp5, Igfbp6 [CellChatDB-cofactors]